Pentose phosphate pathway - Desulfovibrio ferrophilus
KEGG pathway dfl00030
Organism: Desulfovibrio ferrophilus (Prokaryotes > Bacteria > Thermodesulfobacteriota > Desulfovibrio)
Derived from the reference map by orthology, which does not show that the pathway is active here.
Class: Metabolism > Carbohydrate metabolism

Pentose phosphate pathway (Pentose phosphate cycle) (module M00004, complete in this genome):
(1) beta-D-Glucose 6-phosphate => D-Glucono-1,5-lactone 6-phosphate. beta-D-Glucose 6-phosphate + NADP+ <=> D-Glucono-1,5-lactone 6-phosphate + NADPH + H+ (R02736, EC 1.1.1.363, 1.1.1.49). Catalysed by glucose-6-phosphate 1-dehydrogenase: zwf (DFE_2915). Alternatively: beta-D-Glucose 6-phosphate + NAD+ <=> D-Glucono-1,5-lactone 6-phosphate + NADH + H+ (R10907, EC 1.1.1.363). Catalysed by glucose-6-phosphate 1-dehydrogenase: zwf.
(2) D-Glucono-1,5-lactone 6-phosphate => 6-Phospho-D-gluconate. D-Glucono-1,5-lactone 6-phosphate + H2O <=> 6-Phospho-D-gluconate (R02035, EC 3.1.1.31). Catalysed by 6-phosphogluconolactonase: DFE_1130.
(3) 6-Phospho-D-gluconate => D-Ribulose 5-phosphate. 6-Phospho-D-gluconate + NADP+ <=> D-Ribulose 5-phosphate + CO2 + NADPH + H+ (R01528, EC 1.1.1.44). Catalysed by 6-phosphogluconate dehydrogenase: DFE_2916. Alternatively: 6-Phospho-D-gluconate + NAD+ <=> D-Ribulose 5-phosphate + CO2 + NADH + H+ (R10221, EC 1.1.1.343). Catalysed by 6-phosphogluconate dehydrogenase: DFE_2916.
(4) D-Ribulose 5-phosphate <=> D-Xylulose 5-phosphate (R01529, EC 5.1.3.1). Catalysed by ribulose-phosphate 3-epimerase: rpe (DFE_1926).
(5) From the product of step 3: D-Ribulose 5-phosphate <=> D-Ribose 5-phosphate. D-Ribose 5-phosphate <=> D-Ribulose 5-phosphate (R01056, EC 5.3.1.6). Catalysed by ribose 5-phosphate isomerase B: rpiB (DFE_1148).
(6) D-Ribose 5-phosphate + D-Xylulose 5-phosphate <=> Sedoheptulose 7-phosphate + D-Glyceraldehyde 3-phosphate. Sedoheptulose 7-phosphate + D-Glyceraldehyde 3-phosphate <=> D-Ribose 5-phosphate + D-Xylulose 5-phosphate (R01641, EC 2.2.1.1). Catalysed by transketolase: DFE_1149.
(7) Sedoheptulose 7-phosphate + D-Glyceraldehyde 3-phosphate <=> D-Erythrose 4-phosphate + D-Fructose 6-phosphate (R08575, EC 2.2.1.2). Catalysed by transaldolase: DFE_0963.
(8) D-Erythrose 4-phosphate + D-Xylulose 5-phosphate <=> D-Fructose 6-phosphate + D-Glyceraldehyde 3-phosphate. D-Fructose 6-phosphate + D-Glyceraldehyde 3-phosphate <=> D-Erythrose 4-phosphate + D-Xylulose 5-phosphate (R01067, EC 2.2.1.1). Catalysed by transketolase: DFE_1149.
(9) D-Fructose 6-phosphate <=> alpha-D-Glucose 6-phosphate. alpha-D-Glucose 6-phosphate <=> D-Fructose 6-phosphate (R13199, EC 5.3.1.9). Catalysed by glucose-6-phosphate isomerase: pgi (DFE_3323).
(10) alpha-D-Glucose 6-phosphate <=> beta-D-Glucose 6-phosphate (R02739, EC 5.3.1.9). Catalysed by glucose-6-phosphate isomerase: pgi.

Formaldehyde assimilation, ribulose monophosphate pathway (module M00345, partly present):
(1) D-Ribulose 5-phosphate + Formaldehyde <=> D-arabino-Hex-3-ulose 6-phosphate. Reaction R05338. No gene is listed for this step.
(2) D-arabino-Hex-3-ulose 6-phosphate <=> D-Fructose 6-phosphate. Reaction R05339. No gene is listed for this step.
(3) D-Fructose 6-phosphate => D-Fructose 1,6-bisphosphate. ATP + D-Fructose 6-phosphate <=> ADP + D-Fructose 1,6-bisphosphate (R00756, EC 2.7.1.11). Catalysed by 6-phosphofructokinase 1: DFE_0519.
(4) D-Fructose 1,6-bisphosphate <=> D-Glyceraldehyde 3-phosphate. D-Fructose 1,6-bisphosphate <=> Glycerone phosphate + D-Glyceraldehyde 3-phosphate (R01068, EC 4.1.2.13). Catalysed by fructose-bisphosphate aldolase, class II: DFE_2194; fructose-bisphosphate aldolase, class I: DFE_2734; fructose-bisphosphate aldolase / 2-amino-3,7-dideoxy-D-threo-hept-6-ulosonate synthase: DFE_1897, DFE_3005.

Further reactions:
D-Ribose 5-phosphate <=> 5-Phospho-alpha-D-ribose 1-diphosphate. ATP + D-Ribose 5-phosphate <=> AMP + 5-Phospho-alpha-D-ribose 1-diphosphate (R01049, EC 2.7.6.1). Catalysed by ribose-phosphate pyrophosphokinase: DFE_0723.
D-Glyceraldehyde => D-Glycerate. D-Glyceraldehyde + H2O + Oxidized ferredoxin <=> D-Glycerate + H+ + Reduced ferredoxin (R08571, EC 1.2.7.5). Catalysed by aldehyde:ferredoxin oxidoreductase: DFE_0042, DFE_2161, DFE_2741.
D-Fructose 1,6-bisphosphate => D-Fructose 6-phosphate. D-Fructose 1,6-bisphosphate + H2O <=> D-Fructose 6-phosphate + Orthophosphate (R00762, EC 3.1.3.11). Catalysed by fructose-1,6-bisphosphatase II: DFE_1150; fructose-1,6-bisphosphatase I: fbp (DFE_1073).
alpha-D-Glucose 6-phosphate <=> beta-D-Fructose 6-phosphate (R02740, EC 5.3.1.9). Catalysed by glucose-6-phosphate isomerase: pgi.
alpha-D-Ribose 1-phosphate <=> D-Ribose 5-phosphate (R01057, EC 5.4.2.2). Catalysed by phosphomannomutase / phosphoglucomutase: DFE_2159.

Modules complete in this genome:
Pentose phosphate pathway (Pentose phosphate cycle) (M00004)
PRPP biosynthesis, ribose-5P => PRPP (M00005)
Pentose phosphate pathway, oxidative phase, glucose-6P => ribulose-5P (M00006)
Pentose phosphate pathway, non-oxidative phase, fructose-6P => ribose-5P (M00007)
